# External stimuli response > gravity > sensing and signalling > ubiquitin protein ligase (SGR9)

Organism: Capsicum annuum
Source: MapMan bin assignment (PLAZA 5.0)

Genes assigned to this bin (1):
- CAN.G867.4

Identifier: 26.3.1.1
Parent bin: External stimuli response > gravity > sensing and signalling
